Fatty acid biosynthesis in Mycobacterium bourgelatii

Class: Lipid metabolism. Proteins placed by automatic annotation (unreviewed entries).

Member: mycobacterial beta-ketoacyl-[acyl carrier protein] synthase III (EC 2.3.1.301). Genes: fabH (MBOU_04240, A0A7I9YIP5)
  dodecanoyl-CoA + malonyl-[ACP] + H(+) = 3-oxotetradecanoyl-[ACP] + CO2 + CoA [RHEA:43640]
Other members. Genes: pks11_1 (MBOU_12570, A0A7I9YKJ9), MBOU_14510 (A0A7I9YL99), pks18 (MBOU_21350, A0A7I9YNL2), pks11_2 (MBOU_24430, A0A7I9YP07), pks10_1 (MBOU_24390, A0A7I9YP57), pks11_3 (MBOU_26160, A0A7I9YPH2), acpM (MBOU_33630, A0A7I9YRL9), pks10_2 (MBOU_43860, A0A7I9YUH2)
